Entner-Doudoroff pathway in Methylophilus rhizosphaerae

Class: Carbohydrate metabolism. Proteins placed by automatic annotation (unreviewed entries).

Member: phosphogluconate dehydratase (EC 4.2.1.12). Genes: edd (SAMN05192566_1209, A0A1G9BJY4)
  6-phospho-D-gluconate = 2-dehydro-3-deoxy-6-phospho-D-gluconate + H2O [RHEA:17277]
